One subsystem of Chlorella Ohadii GEM (fayazsoleymani/c_ohadii_GEM), a genome-scale metabolic model of Chlorella ohadii: 3 reactions.

1. R08825
   betalamate + L-tyrosine -> portulacaxanthin II + H2O + H+  (cytoplasm)
   KEGG R08825

2. R08827
   betalamate + L-dopa -> dopaxanthin + H2O + H+  (cytoplasm)
   KEGG R08827

3. R08829
   dopaxanthin quinone + H+ -> betanidin  (cytoplasm)
   KEGG R08829

Subsystem: betaxanthin biosynthesis (via dopaxanthin)